Organism: Secale cereale
Source: MapMan bin assignment (PLAZA 5.0)

Membrane MF0 subcomplex (26):
GWHGASIY000015, GWHGASIY001790, GWHGASIY004688, GWHGASIY005475, GWHGASIY005822, GWHGASIY008800, GWHGASIY013435, GWHGASIY014499, GWHGASIY015111, GWHGASIY015112, GWHGASIY015941, GWHGASIY019731, GWHGASIY020564, GWHGASIY022108, GWHGASIY023265, GWHGASIY031841, GWHGASIY031843, GWHGASIY035568, GWHGASIY035936, GWHGASIY036892, GWHGASIY037170, GWHGASIY039321, GWHGASIY039391, GWHGASIY042562, GWHGASIY042988,
GWHGASIY043685

Peripheral MF1 subcomplex (12):
GWHGASIY001698, GWHGASIY001735, GWHGASIY005014, GWHGASIY008124, GWHGASIY008164, GWHGASIY015711, GWHGASIY015982, GWHGASIY024648, GWHGASIY024650, GWHGASIY032947, GWHGASIY032951, GWHGASIY035937

Assembly (5):
GWHGASIY006836, GWHGASIY032994, GWHGASIY007033, GWHGASIY032991, GWHGASIY041414

MapMan bin: Cellular respiration > oxidative phosphorylation > ATP synthase complex
Identifier: 2.4.6
Parent bin: Cellular respiration > oxidative phosphorylation
Child terms with annotated genes: Cellular respiration > oxidative phosphorylation > ATP synthase complex > membrane MF0 subcomplex (26); Cellular respiration > oxidative phosphorylation > ATP synthase complex > peripheral MF1 subcomplex (12); Cellular respiration > oxidative phosphorylation > ATP synthase complex > assembly (5)
